D-glycero-D-manno-heptose 7-phosphate biosynthesis in Duganella callida

Class: Carbohydrate biosynthesis. Proteins placed by automatic annotation (unreviewed entries).

Sub-pathway: D-glycero-alpha-D-manno-heptose 7-phosphate and D-glycero-beta-D-manno-heptose 7-phosphate from sedoheptulose 7-phosphate
Step 1 of 1: D-sedoheptulose-7-phosphate isomerase (EC 5.3.1.28). Genes: gmhA (E4L98_24395, A0A4Y9S7V1)
  2 D-sedoheptulose 7-phosphate = D-glycero-alpha-D-manno-heptose 7-phosphate + D-glycero-beta-D-manno-heptose 7-phosphate [RHEA:27489]
